# Bacterial secretion system - Bifidobacterium angulatum
KEGG pathway bang03070
Organism: Bifidobacterium angulatum (Prokaryotes > Bacteria > Actinomycetota > Bifidobacterium)
Derived from the reference map by orthology, which does not show that the pathway is active here.
Class: Environmental Information Processing > Membrane transport

Gram-negative bacteria secrete a wide range of proteins whose functions include biogenesis of organelles, such as pilli and flagella, nutrient acquisition, virulence, and efflux of drugs and other toxins. Six distinct secretion systems have been shown to mediate protein export through the inner and outer membranes of Gram-negative bacteria. These pathways are highly conserved throughout the Gram-negative bacterial species. In Gram-positive bacteria, secreted proteins are commonly translocated across the single membrane by the Sec pathway or the two-arginine (Tat) pathway.

## Genes
BBAG_0137: preprotein translocase subunit SecE [K03073]
BBAG_0743: preprotein translocase subunit SecG [K03075]
BBAG_1323: preprotein translocase subunit SecY [K03076]
BBAG_0806: conserved hypothetical protein [K03210]
BBAG_1583: conserved hypothetical protein [K03217]
BBAG_0622: preprotein translocase subunit SecA [K03070; EC 7.4.2.8]
BBAG_1391: signal recognition particle-docking protein [K03110]
BBAG_0180: signal recognition particle protein [K03106; EC 3.6.5.4]
